Protein ubiquitination in Botrytis cinerea

Class: Protein modification. Proteins placed by automatic annotation (unreviewed entries).

Other members. Genes: fg1020 (J9XUD6)
